7-cyano-7-deazaguanine biosynthesis in Desulfomicrobium norvegicum

Class: Purine metabolism. Proteins placed by automatic annotation (unreviewed entries).

Member: 6-carboxytetrahydropterin synthase (EC 4.1.2.50). Genes: SAMN05421830_101673 (A0A8G2F6A6), SAMN05421830_10790 (A0A8G2F7V1)
  7,8-dihydroneopterin 3'-triphosphate + H2O = 6-carboxy-5,6,7,8-tetrahydropterin + triphosphate + acetaldehyde + 2 H(+) [RHEA:27966]
Member: 7-carboxy-7-deazaguanine synthase (EC 4.3.99.3). Genes: queE (SAMN05421830_10791, A0A8G2C3L4)
  6-carboxy-5,6,7,8-tetrahydropterin + H(+) = 7-carboxy-7-carbaguanine + NH4(+) [RHEA:27974]
Member: 7-cyano-7-deazaguanine synthase (EC 6.3.4.20). Genes: queC (SAMN05421830_10792, A0A8G2C3L3)
  7-carboxy-7-carbaguanine + NH4(+) + 2 ATP = 7-cyano-7-carbaguanine + 2 AMP + 2 diphosphate + 2 H(+) [RHEA:27982]
